Arginine biosynthesis II (acetyl cycle)

Organism: Citrus clementina
Source: Plant Reactome R-CCL-1119622; GO: obsolete L-arginine biosynthetic process via ornithine (GO:0042450)

Inferred computationally, by protein orthology, from the curated rice pathway; names of forms and residue numbers follow that pathway's proteins.

Parent pathway: Amino acid biosynthesis

Steps, following the curated links (steps without a link are placed after those that make their inputs):

1. L-Glu converts to NAcGlu
Reaction: L-Glu + Ac-CoA => NAcGlu + CoA-SH
Location: plastid stroma
Catalyst: LOC18036529, L-glutamate N-acetyltransferase activity, acting on acetyl-CoA as donor (EC 2.3.1.1)
Where:
  L-Glu = L-glutamate(1-)
  Ac-CoA = acetyl-CoA(4-)
  NAcGlu = N-acetyl-L-glutamic acid
  CoA-SH = coenzyme A(4-)
Next: step 2

2. Conversion of NAcGlu to N-acetylglutamyl phosphate
Reaction: NAcGlu + ATP => N-acetylglutamyl-phosphate + ADP
Location: plastid stroma
Catalyst: LOC18056005, acetylglutamate kinase activity (EC 2.7.2.8)
Where:
  N-acetylglutamyl-phosphate = N-acetyl-L-gamma-glutamyl phosphate
Next: step 3

3. Conversion of N-acetylglutamyl phosphate to N-acetyl-L-glutamate-5-semialdehyde
Reaction: N-acetylglutamyl-phosphate + NADPH => N-acetyl-L-glutamate 5-semialdehyde + NADP+ + Pi
Location: plastid stroma
Catalyst: LOC18034010, N-acetyl-gamma-glutamyl-phosphate reductase (NADP+) activity (EC 1.2.1.38)
Where:
  N-acetyl-L-glutamate 5-semialdehyde = 2-acetamido-5-oxopentanoic acid
Next: step 4

4. Conversion of L-Glu to N-acetyl-L-ornithine
Reaction: L-Glu + N-acetyl-L-glutamate 5-semialdehyde => N-acetyl-L-ornithine + 2OG
Location: plastid stroma
Catalyst: LOC18031852, aspartate-semialdehyde dehydrogenase (NADP+) activity (EC 1.2.1.11)
Where:
  N-acetyl-L-ornithine = N(2)-acetyl-L-ornithine
  2OG = 2-oxoglutarate(2-)
Next: step 5
Leads on, in another pathway, to: Synthesis of L-Ornithine catalyzed by deacetylase (in Arginine biosynthesis)

5. Synthesis of L-Ornithine catalyzed by acetyltransferase
Reaction: N-acetyl-L-ornithine + L-Glu => L-Orn + NAcGlu
Location: plastid stroma
Catalyst: LOC18038408, L-glutamate N-acetyltransferase activity, acting on acetyl-L-ornithine as donor (EC 2.3.1.35)
Where:
  L-Orn = L-ornithinium(1+)

6. Conversion of L-citrulline to L-argininosuccinate
Reaction: L-Asp + L-Cit + ATP => N-(L-Arginino)succinate + PPi + adenosine 5'-monophosphate
Location: plastid stroma
Catalyst: LOC18048206, argininosuccinate synthase activity (EC 6.3.4.5)
Where:
  L-Asp = L-aspartate(1-)
  L-Cit = L-citrulline zwitterion
  N-(L-Arginino)succinate = (N(omega)-L-arginino)succinate(1-)

Genes (6): LOC18031852, LOC18034010, LOC18036529, LOC18038408, LOC18048206, LOC18056005